MapMan bin: Photosynthesis > photophosphorylation > cytochrome b6/f complex > Rieske iron-sulfur component PetC
Species: Calamus simplicifolius
Database: MapMan bin assignment (PLAZA 5.0)
Identifier: 1.1.2.3
Parent bin: Photosynthesis > photophosphorylation > cytochrome b6/f complex

Genes assigned to this bin (3):
- CALSI_Maker00035724
- CALSI_Maker00012145
- CALSI_Maker00031120
